Cell cycle organisation > organelle division > plastid division > regulatory protein (GC1/SulA)
Salvia bowleyana, MapMan bin assignment (PLAZA 5.0)

Identifier: 13.6.1.5
Parent bin: Cell cycle organisation > organelle division > plastid division

Genes assigned to this bin (1):
- SalBow3G3875
